Target: Catsper2
Organism: Mus musculus (translated from human by orthology)
Evidence: text mining, prediction, high-throughput screens or automatic expansion of pathway diagrams; not curated as such by hand
Identifier: A0A0A0MQ85

Text-mined or predicted regulation:
- Transcription factors without a cited paper, each regulates transcription of Catsper2: Spi1 [PAZAR, DoRothEA confidence D]